Pathway: C-type lectin receptor signaling pathway - Parus major (Great Tit)
KEGG pathway pmaj04625
Organism: Parus major (Great Tit) (Eukaryotes > Animals > Birds > Passeriformes)
Projected from a reference pathway through KEGG orthologs, so not all of it need apply to this organism.
Class: Organismal Systems > Immune system

Interactions and regulation (reference wiring, genes placed by orthology):
* Key: -> activation, -| inhibition, => induced expression, =| repressed expression, --- binding, -+- dissociation, ..> indirect effect, -/- lost interaction, ... state change.
* LSP1 -> HRAS group (HRAS, KRAS, NRAS, MRAS, RRAS2) (phosphorylation, indirect effect)
* HRAS group -> RAF1
* Calcium cation -> CALM2 group (CALM2, CALM1, CALML4, 107204237 [CALM])
* CALM2 group -> PPP3CA group (PPP3CA, PPP3CB, PPP3CC, PPP3R1)
* PPP3CA group -> NFATC1/NFATC2/NFATC3 (dephosphorylation)
* NFATC1/NFATC2/NFATC3 => IL10; EGR2/EGR3; PTGS2
* CBLB -| SYK (ubiquitination)
* SYK -> PLCG2
* SYK --- PTPN11
* SYK -> MAP3K14 (phosphorylation, indirect effect)
* PLCG2 -> D-myo-Inositol 1,4,5-trisphosphate; Diacylglycerol
* D-myo-Inositol 1,4,5-trisphosphate -> ITPR1/ITPR2/ITPR3
* MAP3K14 -> CHUK (phosphorylation)
* CHUK -> NFKB2 (phosphorylation)
* SYK -> CARD9
* CARD9 --- BCL10
* BCL10 --- MALT1/107209477 [MALT1]/107215402 [MALT1]
* PRKCD -> MAPK1
* PRKCD -> CARD9 (phosphorylation)
* MAPK1 -> Hydrogen peroxide/Hydroxyl radical (indirect effect)
* the complex of CARD9 + BCL10 + MALT1/107209477 [MALT1]/107215402 [MALT1] -> the complex of IKBKG + CHUK/IKBKB; MAPK12 group (MAPK12, MAPK11, MAPK13, MAPK14); MAPK10/MAPK8/MAPK9; MAPK1
* MAPK1 -> JUN (phosphorylation)
* MAPK10/MAPK8/MAPK9 -> JUN (phosphorylation)
* MAPK12 group -> JUN (phosphorylation)
* the complex of IKBKG + CHUK/IKBKB phosphorylates NFKBIA
* NFKBIA -+- NFKB1
* the complex of CARD9 + BCL10 + MALT1/107209477 [MALT1]/107215402 [MALT1] -> CASP8/117244691 [CASP8]; the complex of IKBKG + CHUK/IKBKB; MAPK12 group; MAPK10/MAPK8/MAPK9; MAPK1
* the complex of IKBKG + CHUK/IKBKB phosphorylates NFKBIA
* NFKBIA -+- NFKB1
* IKBKG --- CHUK/IKBKB
* JUN => IL12B/107202840 [IL12B]
* NFKB1 => 107213896 [IL1B]; IL6; IL12B/107202840 [IL12B]; IL10
* LSP1 --- ARHGEF12
* LSP1 -> SRC (indirect effect)
* ARHGEF12 -> HRAS group; RHOA
* RHOA -> PAK1 (indirect effect)
* PAK1 -> RAF1 (phosphorylation)
* RAF1 --- KSR1; PLK3
* SRC -> RAF1 (phosphorylation)
* MAPKAPK2 -> LSP1 (phosphorylation)
* LSP1 --- IKBKE; CYLD/107200507 [CYLD]
* IKBKE -> STAT1 (phosphorylation)
* IKBKE -| CYLD/107200507 [CYLD] (phosphorylation)
* NFKB1 => IL6; IL10; IL12B/107202840 [IL12B]
* NFKB1 => IL6; 107213896 [IL1B]
* STAT1 => IL17D
* Mycobacterial trehalose dimycolate -> 107200630 [CLEC4E]/107211140 [CLEC4E]
* D-Mannose -> 107200630 [CLEC4E]/107211140 [CLEC4E]
* the complex of CARD9 + BCL10 + MALT1/107209477 [MALT1]/107215402 [MALT1] -> the complex of IKBKG + CHUK/IKBKB
* the complex of CARD9 + BCL10 + MALT1/107209477 [MALT1]/107215402 [MALT1] -> PIK3CA group (PIK3CA, PIK3CB, PIK3CD, PIK3R2, PIK3R1, 107208273 [PIK3R1_2_3]) (indirect effect)
* PIK3CA group -> AKT3/AKT1 (indirect effect)
* AKT3/AKT1 -> MDM2 (phosphorylation)
* the complex of IKBKG + CHUK/IKBKB phosphorylates NFKBIA
* NFKBIA -+- NFKB1
* MDM2 --- IRF1
* NFKB1 => IL10
* NFKB1 =| IL6; IL12B/107202840 [IL12B]
* the complex of MDM2 + IRF1 =| IL12B/107202840 [IL12B]
* the complex of CARD9 + BCL10 + MALT1/107209477 [MALT1]/107215402 [MALT1] -> the complex of IKBKG + CHUK/IKBKB
* NFKB1 => IL6; IL12B/107202840 [IL12B]; 107213896 [IL1B]
* NFATC1/NFATC2/NFATC3 => IL17D

Genes:
* LSP1 (107206021): lymphocyte-specific protein 1 isoform X2 [K14957]
* HRAS (107205559): GTPase HRas [K02833]
* KRAS (107204562): GTPase KRas isoform X1 [K07827]
* NRAS (107214761): GTPase NRas [K07828]
* MRAS (107207566): ras-related protein M-Ras [K07831]
* RRAS2 (107205650): ras-related protein R-Ras2 [K07830]
* RAF1 (107210130): RAF proto-oncogene serine/threonine-protein kinase isoform X1 [K04366; EC 2.7.11.1]
* 107202840: interleukin-12 subunit beta-like [K05425]
* IL12B (107210594): interleukin-12 subunit beta [K05425]
* 107213896: interleukin-1 receptor antagonist protein-like [K04519]
* SYK (107216019): tyrosine-protein kinase SYK [K05855; EC 2.7.10.2]
* PTPN11 (107211728): tyrosine-protein phosphatase non-receptor type 11 isoform X1 [K07293; EC 3.1.3.48]
* MAP3K14 (107215307): mitogen-activated protein kinase kinase kinase 14 isoform X1 [K04466; EC 2.7.11.25]
* CHUK (107206726): inhibitor of nuclear factor kappa-B kinase subunit alpha [K04467; EC 2.7.11.10]
* NFKB2 (107206811): nuclear factor NF-kappa-B p100 subunit isoform X1 [K04469]
* PLCG2 (107209788): 1-phosphatidylinositol 4,5-bisphosphate phosphodiesterase gamma-2 [K05859; EC 3.1.4.11]
* ITPR1 (107210255): inositol 1,4,5-trisphosphate receptor type 1 isoform X3 [K04958]
* ITPR2 (107204618): inositol 1,4,5-trisphosphate receptor type 2 isoform X1 [K04959]
* ITPR3 (107214964): inositol 1,4,5-trisphosphate receptor type 3 isoform X1 [K04960]
* CALM2 (107201314): calmodulin-2 isoform X1 [K02183]
* 107204237: calmodulin, striated muscle [K02183]
* CALM1 (107205523): calmodulin-1 [K02183]
* CALML4 (107209103): calmodulin-like protein 4 [K02183]
* PPP3CA (107203186): serine/threonine-protein phosphatase 2B catalytic subunit alpha isoform isoform X1 [K04348; EC 3.1.3.16]
* PPP3CB (107206630): serine/threonine-protein phosphatase 2B catalytic subunit beta isoform isoform X1 [K04348; EC 3.1.3.16]
* PPP3CC (107213934): serine/threonine-protein phosphatase 2B catalytic subunit gamma isoform isoform X1 [K04348; EC 3.1.3.16]
* PPP3R1 (107201468): calcineurin subunit B type 1 isoform X1 [K06268]
* NFATC1 (107200735): nuclear factor of activated T-cells, cytoplasmic 1 isoform X1 [K04446]
* NFATC2 (107213408): nuclear factor of activated T-cells, cytoplasmic 2 [K17332]
* NFATC3 (107209864): nuclear factor of activated T-cells, cytoplasmic 3 isoform X1 [K17333]
* IL10 (107199487): interleukin-10 [K05443]
* EGR2 (107207125): E3 SUMO-protein ligase EGR2 [K12496]
* EGR3 (107213924): early growth response protein 3 [K12497]
* PTGS2 (107208209): prostaglandin G/H synthase 2 [K11987; EC 1.14.99.1]
* PRKCD (107210274): protein kinase C delta type isoform X1 [K06068; EC 2.7.11.13]
* MAPK1 (107211727): mitogen-activated protein kinase 1 [K04371; EC 2.7.11.24]
* CARD9 (107212153): caspase recruitment domain-containing protein 9 isoform X1 [K12794]
* BCL10 (107208512): B-cell lymphoma/leukemia 10 [K07368]
* MALT1 (107198650): mucosa-associated lymphoid tissue lymphoma translocation protein 1 isoform X1 [K07369; EC 3.4.22.-]
* 107209477: mucosa-associated lymphoid tissue lymphoma translocation protein 1-like isoform X1 [K07369; EC 3.4.22.-]
* 107215402: mucosa-associated lymphoid tissue lymphoma translocation protein 1-like isoform X1 [K07369; EC 3.4.22.-]
* CASP8 (107207226): caspase-8 isoform X1 [K04398; EC 3.4.22.61]
* 117244691: caspase-8-like isoform X1 [K04398; EC 3.4.22.61]
* IKBKG (107198881): NF-kappa-B essential modulator isoform X1 [K07210]
* IKBKB (107213912): inhibitor of nuclear factor kappa-B kinase subunit beta isoform X1 [K07209; EC 2.7.11.10]
* NFKBIA (107205249): NF-kappa-B inhibitor alpha [K04734]
* NFKB1 (107202925): nuclear factor NF-kappa-B p105 subunit isoform X1 [K02580]
* IL6 (107215587): interleukin-6 [K05405]
* MAPK12 (107204408): LOW QUALITY PROTEIN: mitogen-activated protein kinase 12 [K04441; EC 2.7.11.24]
* MAPK11 (107204409): mitogen-activated protein kinase 11 isoform X1 [K04441; EC 2.7.11.24]
* MAPK13 (107214801): mitogen-activated protein kinase 13 isoform X2 [K04441; EC 2.7.11.24]
* MAPK14 (107214802): mitogen-activated protein kinase 14 isoform X1 [K04441; EC 2.7.11.24]
* MAPK10 (107203419): mitogen-activated protein kinase 10 isoform X1 [K04440; EC 2.7.11.24]
* MAPK8 (107206805): mitogen-activated protein kinase 8 isoform X1 [K04440; EC 2.7.11.24]
* MAPK9 (107210724): mitogen-activated protein kinase 9 isoform X1 [K04440; EC 2.7.11.24]
* JUN (107208073): transcription factor AP-1 [K04448]
* CBLB (107208416): E3 ubiquitin-protein ligase CBL-B isoform X1 [K22517; EC 2.3.2.27]
* ARHGEF12 (107214410): rho guanine nucleotide exchange factor 12 isoform X1 [K07532]
* RHOA (107210352): transforming protein RhoA [K04513]
* PAK1 (107200206): serine/threonine-protein kinase PAK 1 [K04409; EC 2.7.11.1]
* KSR1 (107212963): kinase suppressor of Ras 1 isoform X1 [K14958]
* PLK3 (107208500): serine/threonine-protein kinase PLK3 [K08862; EC 2.7.11.21]
* SRC (107213277): proto-oncogene tyrosine-protein kinase Src isoform X1 [K05704; EC 2.7.10.2]
* IKBKE (107214767): inhibitor of nuclear factor kappa-B kinase subunit epsilon [K07211; EC 2.7.11.10]
* STAT1 (107207405): signal transducer and activator of transcription 1-alpha/beta isoform X2 [K11220]
* IL17D (107200298): interleukin-17D [K05492]
* 107200507: ubiquitin carboxyl-terminal hydrolase CYLD-like [K08601; EC 3.4.19.12]
* CYLD (107209936): ubiquitin carboxyl-terminal hydrolase CYLD isoform X1 [K08601; EC 3.4.19.12]
* MAPKAPK2 (107214766): MAP kinase-activated protein kinase 2 [K04443; EC 2.7.11.1]
* 107200630: C-type lectin domain family 4 member D-like [K10059]
* 107211140: C-type lectin domain family 4 member E-like [K10059]
* PIK3CA (107208827): phosphatidylinositol 4,5-bisphosphate 3-kinase catalytic subunit alpha isoform isoform X1 [K00922; EC 2.7.1.153]
* PIK3CB (107208852): phosphatidylinositol 4,5-bisphosphate 3-kinase catalytic subunit beta isoform [K00922; EC 2.7.1.153]
* PIK3CD (107213667): phosphatidylinositol 4,5-bisphosphate 3-kinase catalytic subunit delta isoform [K00922; EC 2.7.1.153]
* 107208273: phosphatidylinositol 3-kinase regulatory subunit gamma isoform X1 [K02649]
* PIK3R2 (107215603): phosphatidylinositol 3-kinase regulatory subunit beta [K02649]
* PIK3R1 (107216262): phosphatidylinositol 3-kinase regulatory subunit alpha isoform X1 [K02649]
* AKT3 (107201442): RAC-gamma serine/threonine-protein kinase [K04456; EC 2.7.11.1]
* AKT1 (107205807): RAC-alpha serine/threonine-protein kinase [K04456; EC 2.7.11.1]
* MDM2 (107204718): E3 ubiquitin-protein ligase Mdm2 isoform X1 [K06643; EC 2.3.2.27]
* IRF1 (107210908): interferon regulatory factor 1 [K09444]
